Regulon: AA5G00078 targets
Species: Aethionema arabicum
Database: PlantRegMap
Method: promoter motif matches that lie in conserved elements or pass the FunTFBS conservation filter

Targets with a functional binding site (FunTFBS) (26):
AA10G00322 AA123G00021 AA123G00064 AA12G00035 AA139G00014 AA15G00062 AA18G00176 AA18G00193 AA208G00002 AA21G00149 AA26G00685 AA27G00211 AA2G00048 AA32G00287 AA32G00657 AA32G01110 AA33G00191 AA37G00152 AA40G00154 AA46G00190 AA53G00329 AA53G01385 AA54G00374 AA5G00045 AA5G00211
AA70G00030

Targets with a motif in a conserved element (216):
AA102G00168, AA102G00221, AA103G00001, AA104G00004, AA105G00005, AA108G00004, AA10G00141, AA10G00142, AA10G00177, AA10G00262, AA10G00264, AA10G00294, AA10G00320, AA10G00321, AA118G00026, AA118G00048, AA11G00004, AA11G00065, AA12G00043, AA131G00074, AA1352G00001, AA142G00007, AA14G00057, AA1576G00001, AA15G00027,
AA16G00066, AA17G00075, AA17G00138, AA18G00050, AA18G00123, AA18G00130, AA18G00175, AA198G00010, AA198G00011, AA19G00033, AA19G00110, AA19G00140, AA19G00253, AA19G00258, AA19G00471, AA20G00074, AA218G00006, AA21G00073, AA21G00154, AA21G00270, AA21G00366, AA21G00541, AA228G00019, AA25G00090, AA26G00170,
AA26G00177, AA26G00349, AA26G00379, AA26G00427, AA26G00535, AA26G00577, AA26G00582, AA26G00706, AA26G00773, AA274G00002, AA29G00022, AA29G00197, AA29G00300, AA29G00301, AA2G00082, AA2G00223, AA30G00142, AA31G00239, AA31G00255, AA31G00539, AA31G00658, AA31G00796, AA31G00853, AA31G00893, AA31G00895,
AA32G00124, AA32G00177, AA32G00219, AA32G00490, AA32G00511, AA32G00746, AA32G00973, AA32G01045, AA32G01088, AA336G00008, AA33G00037, AA33G00066, AA33G00182, AA33G00244, AA37G00109, AA37G00144, AA37G00169, AA37G00170, AA38G00010, AA38G00107, AA39G00080, AA39G00111, AA39G00216, AA39G00255, AA39G00327,
AA39G00379, AA39G00403, AA39G00418, AA39G00443, AA39G00446, AA39G00489, AA39G00523, AA39G00683, AA3G00116, AA3G00136, AA3G00137, AA3G00239, AA40G00085, AA40G00086, AA40G00400, AA40G00559, AA40G00586, AA40G00641, AA43G00008, AA44G00207, AA44G00373, AA44G00378, AA44G00474, AA44G00501, AA44G00556,
AA46G00059, AA46G00120, AA46G00122, AA46G00215, AA46G00216, AA483G00002, AA48G00021, AA49G00041, AA4G00062, AA4G00199, AA4G00233, AA4G00317, AA4G00318, AA503G00001, AA528G00004, AA52G00017, AA53G00498, AA53G00673, AA53G01100, AA53G01209, AA53G01221, AA53G01222, AA53G01223, AA53G01224, AA53G01329,
AA549G00002, AA54G00150, AA54G00310, AA54G00355, AA55G00040, AA56G00080, AA57G00040, AA57G00064, AA57G00073, AA57G00249, AA57G00273, AA57G00379, AA57G00515, AA5G00150, AA5G00281, AA60G00079, AA60G00254, AA61G00026, AA61G00507, AA61G00512, AA61G00513, AA61G00527, AA61G00549, AA61G00672, AA62G00050,
AA65G00206, AA65G00234, AA65G00248, AA66G00016, AA68G00029, AA6G00090, AA6G00133, AA72G00024, AA743G00001, AA75G00030, AA78G00025, AA78G00026, AA78G00027, AA78G00040, AA79G00013, AA79G00024, AA7G00118, AA814G00003, AA81G00005, AA81G00020, AA81G00069, AA832G00004, AA87G00319, AA87G00344, AA87G00345,
AA87G00369, AA87G00395, AA89G00056, AA8G00041, AA8G00042, AA8G00064, AA8G00098, AA8G00103, AA8G00115, AA8G00239, AA8G00246, AA8G00279, AA8G00353, AA90G00045, AA93G00030, AA9G00135
